# Cell cycle organisation > DNA replication > elongation > DNA polymerase delta complex > component POLD1

Organism: Davidia involucrata
Source: MapMan bin assignment (PLAZA 5.0)

Genes assigned to this bin (1):
- Dinv34360

Identifier: 13.2.3.2.1
Parent bin: Cell cycle organisation > DNA replication > elongation > DNA polymerase delta complex
